TCA cycle in Caminicella sporogenes HV-G

Genome GCF_030166575.1 (Clostridia); 3 of 16 orthologous groups present.

- TtdA, Fumarate hydratase class I, N-terminal domain (COG1951; EC 4.2.1.2): QNI18_RS07210 (WP_284552053.1, 280 aa)
  (S)-malate = fumarate + H2O
- FumA, Fumarate hydratase class I, C-terminal domain (COG1838; EC 4.2.1.2): QNI18_RS07215 (WP_284552054.1, 186 aa)
  (S)-malate = fumarate + H2O
- Mdh, Malate dehydrogenase (COG0039; EC 1.1.1.37): QNI18_RS07630 (WP_284553625.1, 422 aa)
  (S)-malate + NAD(+) = oxaloacetate + NADH + H(+)
Not found in this genome: GltA (COG0372), AcnA (COG1048), AcnB (COG1049), Icd (COG0538), IcdM (COG2838), LeuB (COG0473), SucA (COG0567), SucD (COG0074), SucC (COG0045), SdhA (COG1053), SdhB/FrdB (COG0479), FumC (COG0114), AllD (COG2055)
